Organism: Flavobacterium macacae. Proteins placed by automatic annotation (unreviewed entries).

Other members. Genes: EG849_07340 (A0A3P3WAE9)

Pathway: L-cysteine biosynthesis (amino-acid biosynthesis) in Flavobacterium macacae.
